# Phosphotransferase system (PTS) - Metabacillus sp. B2-18
KEGG pathway mebz02060
Organism: Metabacillus sp. B2-18 (Prokaryotes > Bacteria > Bacilli > Metabacillus)
Projected from a reference pathway through KEGG orthologs, so not all of it need apply to this organism.
Class: Environmental Information Processing > Membrane transport

The phosphoenolpyruvate (PEP)-dependent phosphotransferase system (PTS) is a major mechanism used by bacteria for uptake of carbohydrates, particularly hexoses, hexitols, and disaccharides, where the source of energy is from PEP. The PTS consists of two general components, enzyme I (EI) and histidine phosphocarrier protein (HPr), and of membrane-bound sugar specific permeases (enzymes II). Each enzyme II (EII) complex consists of one or two hydrophobic integral membrane domains (domains C and D) and two hydrophilic domains (domains A and B). EII complexes may exist as distinct proteins or as a single multidomain protein. The PTS catalyzes the uptake of carbohydrates and their conversion into their respective phosphoesters during transport. There are four successive phosphoryl transfers in the PTS. Initial autophosphorylation of EI, using PEP as a substrate, is followed by transfer of the phosphoryl group from EI to HPr. EIIA catalyzes the self-phosphoryl transfer from HPr after which the phosphoryl group is transferred to histidine or cysteine residues of EIIB. The sugar is transported through the membrane-bound EIIC and is phosphorylated by the appropriate sugar-specific EIIB.

Interactions and regulation (reference wiring, genes placed by orthology):
* ptsP activates LPC09_02225 [ptsH]/LPC09_08150 [ptsH]/LPC09_15620 [ptsH] by phosphorylation.
* LPC09_02225 [ptsH]/LPC09_08150 [ptsH]/LPC09_15620 [ptsH] activates nagE, LPC09_06365 [scrA], LPC09_21475 [bglF], LPC09_22000 [cmtB]/LPC09_22010 [mtlA], the complex of LPC09_02205 [srlE] + LPC09_02210 [srlB] + LPC09_02200 [srlA], ptsG and LPC09_05525 [manP] by phosphorylation.
* ptsG is linked to D-Glucose 6-phosphate (relation type not given).
* nagE is linked to N-Acetyl-D-glucosamine 6-phosphate (relation type not given).
* LPC09_21475 [bglF] is linked to Arbutin 6-phosphate/Salicin 6-phosphate (relation type not given).
* LPC09_06365 [scrA] is linked to Sucrose 6-phosphate (relation type not given).
* The complex of LPC09_02205 [srlE] + LPC09_02210 [srlB] + LPC09_02200 [srlA] is linked to Sorbitol 6-phosphate (relation type not given).
* LPC09_05525 [manP] activates D-Mannose 6-phosphate by phosphorylation.
* LPC09_22000 [cmtB]/LPC09_22010 [mtlA] is linked to D-Mannitol 1-phosphate (relation type not given).
* LPC09_02225 [ptsH]/LPC09_08150 [ptsH]/LPC09_15620 [ptsH] activates LPC09_08640 [fruA] by phosphorylation.
* pfkB is linked to beta-D-Fructose 1,6-bisphosphate (relation type not given).
* N-Acetyl-D-glucosamine is linked to nagE (relation type not given).
* D-Glucose/D-Glucoside is linked to ptsG (relation type not given).
* Sucrose is linked to LPC09_06365 [scrA] (relation type not given).
* Arbutin/Salicin is linked to LPC09_21475 [bglF] (relation type not given).
* D-Sorbitol is linked to the complex of LPC09_02205 [srlE] + LPC09_02210 [srlB] + LPC09_02200 [srlA] (relation type not given).
* Mannitol is linked to LPC09_22000 [cmtB]/LPC09_22010 [mtlA] (relation type not given).
* D-Mannose activates LPC09_05525 [manP] by phosphorylation.

Genes:
* ptsP (LPC09_08155): phosphoenolpyruvate--protein phosphotransferase [K08483; EC 2.7.3.9]
* LPC09_02225: phosphocarrier protein HPr [K02784]
* LPC09_08150: phosphocarrier protein HPr [K02784]
* LPC09_15620: phosphocarrier protein HPr [K02784]
* ptsG (LPC09_08145): glucose-specific PTS transporter subunit IIBC [K20118; EC 2.7.1.199]
* nagE (LPC09_04015): N-acetylglucosamine-specific PTS transporter subunit IIBC [K02804; EC 2.7.1.193]
* LPC09_06365: sucrose-specific PTS transporter subunit IIBC [K02810; EC 2.7.1.211]
* LPC09_21475: beta-glucoside-specific PTS transporter subunit IIABC [K02757; EC 2.7.1.-]
* LPC09_05525: PTS fructose transporter subunit IIABC [K25814; EC 2.7.1.191]
* LPC09_22000: PTS sugar transporter subunit IIA [K02798; EC 2.7.1.197]
* LPC09_22010: PTS mannitol transporter subunit IICB [K02800; EC 2.7.1.197]
* LPC09_02210: PTS glucitol/sorbitol transporter subunit IIA [K02781; EC 2.7.1.198]
* LPC09_02205: PTS glucitol/sorbitol transporter subunit IIB [K02782; EC 2.7.1.198]
* LPC09_02200: PTS glucitol/sorbitol transporter subunit IIC [K02783]
* LPC09_08640: fructose-specific PTS transporter subunit EIIC [K02770; EC 2.7.1.202]
* pfkB (LPC09_08635): 1-phosphofructokinase [K00882; EC 2.7.1.56]
